Propanoyl-CoA degradation in Rhadina sibilatrix

Class: Metabolic intermediate metabolism. Proteins placed by automatic annotation (unreviewed entries).

Sub-pathway: succinyl-CoA from propanoyl-CoA
Step 1 of 3: propionyl-CoA carboxylase (EC 6.4.1.3). Genes: Pcca (RHASIB_R05193, A0A7L2N0Z2)
  propanoyl-CoA + hydrogencarbonate + ATP = (S)-methylmalonyl-CoA + ADP + phosphate + H(+) [RHEA:23720]
  butanoyl-CoA + hydrogencarbonate + ATP = (2S)-ethylmalonyl-CoA + ADP + phosphate + H(+) [RHEA:59520]
